Glycerophospholipid metabolism - Neomonachus schauinslandi (Hawaiian monk seal)
KEGG pathway nsu00564
Organism: Neomonachus schauinslandi (Hawaiian monk seal) (Eukaryotes > Animals > Mammals > Carnivora)
The steps and any description are KEGG's general ones. This genome's genes are matched to them by orthology.
Class: Metabolism > Lipid metabolism

[Phosphatidylcholine (PC) biosynthesis, choline => PC (module M00090, complete in this genome)]
Step 1: Choline => Choline phosphate. ATP + Choline <=> ADP + Choline phosphate (R01021, EC 2.7.1.32). Catalysed by choline/ethanolamine kinase: CHKA (110576207), CHKB (110578312).
Step 2: Choline phosphate => CDP-choline. CTP + Choline phosphate <=> Diphosphate + CDP-choline (R01890, EC 2.7.7.15). Catalysed by choline-phosphate cytidylyltransferase: PCYT1A (110582319), PCYT1B (110594188).
Step 3: CDP-choline => Phosphatidylcholine. CDP-choline + 1,2-Diacyl-sn-glycerol <=> CMP + Phosphatidylcholine (R01321, EC 2.7.8.2). Catalysed by diacylglycerol cholinephosphotransferase: CHPT1 (110578046); choline/ethanolamine phosphotransferase: CEPT1 (110580463).

[Phosphatidylcholine (PC) biosynthesis, PE => PC (module M00091, complete in this genome)]
Step 1: Phosphatidylethanolamine => Phosphatidyl-N-methylethanolamine. S-Adenosyl-L-methionine + Phosphatidylethanolamine <=> S-Adenosyl-L-homocysteine + Phosphatidyl-N-methylethanolamine (R02056, EC 2.1.1.17). Catalysed by phosphatidylethanolamine/phosphatidyl-N-methylethanolamine N-methyltransferase: PEMT (110584534).
Step 2: Phosphatidyl-N-methylethanolamine => Phosphatidyl-N-dimethylethanolamine. S-Adenosyl-L-methionine + Phosphatidyl-N-methylethanolamine <=> S-Adenosyl-L-homocysteine + Phosphatidyl-N-dimethylethanolamine (R03424, EC 2.1.1.71). Catalysed by phosphatidylethanolamine/phosphatidyl-N-methylethanolamine N-methyltransferase: PEMT.
Step 3: Phosphatidyl-N-dimethylethanolamine => Phosphatidylcholine. S-Adenosyl-L-methionine + Phosphatidyl-N-dimethylethanolamine <=> S-Adenosyl-L-homocysteine + Phosphatidylcholine (R01320, EC 2.1.1.71). Catalysed by phosphatidylethanolamine/phosphatidyl-N-methylethanolamine N-methyltransferase: PEMT.

[Phosphatidylethanolamine (PE) biosynthesis, ethanolamine => PE (module M00092, complete in this genome)]
Step 1: Ethanolamine => Ethanolamine phosphate. ATP + Ethanolamine <=> ADP + Ethanolamine phosphate (R01468, EC 2.7.1.82). Catalysed by ethanolamine kinase: ETNK2 (110577314), ETNK1 (110580836); choline/ethanolamine kinase: CHKA, CHKB.
Step 2: Ethanolamine phosphate => CDP-ethanolamine. CTP + Ethanolamine phosphate <=> Diphosphate + CDP-ethanolamine (R02038, EC 2.7.7.14). Catalysed by ethanolamine-phosphate cytidylyltransferase: PCYT2 (110572468).
Step 3: CDP-ethanolamine => Phosphatidylethanolamine. CDP-ethanolamine + 1,2-Diacyl-sn-glycerol <=> CMP + Phosphatidylethanolamine (R02057, EC 2.7.8.1). Catalysed by ethanolaminephosphotransferase: SELENOI (110587199); choline/ethanolamine phosphotransferase: CEPT1.

[Phosphatidylethanolamine (PE) biosynthesis, PA => PS => PE (module M00093, partly present)]
Step 1: Phosphatidate => CDP-diacylglycerol. CTP + Phosphatidate <=> Diphosphate + CDP-diacylglycerol (R01799, EC 2.7.7.41). Catalysed by phosphatidate cytidylyltransferase: CDS2 (110579326), CDS1 (110591439).
Step 2: CDP-diacylglycerol => Phosphatidylserine. Reaction R01800. No gene is listed for this step.
Step 3: Phosphatidylserine => Phosphatidylethanolamine. Phosphatidylserine <=> Phosphatidylethanolamine + CO2 (R02055, EC 4.1.1.65). Catalysed by phosphatidylserine decarboxylase: PISD (110592541).

[Further reactions]
* Choline => Acetylcholine. Acetyl-CoA + Choline <=> CoA + Acetylcholine (R01023, EC 2.3.1.6). Catalysed by choline O-acetyltransferase: CHAT (110589356).
* Acetylcholine => Choline. Acetylcholine + H2O <=> Choline + Acetate (R01026, EC 3.1.1.7). Catalysed by acetylcholinesterase: ACHE (110571867).
* Choline phosphate => Choline. Choline phosphate + H2O <=> Choline + Orthophosphate (R06871, EC 3.1.3.75). Catalysed by phosphoethanolamine/phosphocholine phosphatase: PHOSPHO1 (110593037).
* Phosphatidylcholine => Phosphatidate. Phosphatidylcholine + H2O <=> Phosphatidate + Choline (R01310, EC 3.1.4.4). Catalysed by phospholipase D1/2: PLD2 (110584585), PLD1 (110591763); phospholipase D3/4: PLD4 (110571767), PLD3 (110590182).
* Phosphatidate => 1,2-Diacyl-sn-glycerol. Phosphatidate + H2O <=> 1,2-Diacyl-sn-glycerol + Orthophosphate (R02239, EC 3.1.3.4). Catalysed by phospholipid phosphatase: PLPP3 (110575309), PLPP1 (110591269), PLPP2 (110593795); phosphatidate phosphatase LPIN: LPIN2 (110576829), LPIN3 (110579705), LPIN1 (110587389); diacylglycerol diphosphate phosphatase / phosphatidate phosphatase: PLPP5 (110573090), PLPP4 (110589321).
* 1,2-Diacyl-sn-glycerol => Phosphatidate. ATP + 1,2-Diacyl-sn-glycerol <=> ADP + Phosphatidate (R02240, EC 2.7.1.107). Catalysed by diacylglycerol kinase (ATP): DGKQ (110569792), DGKD (110570923), DGKK (110571172), DGKZ (110576289), DGKA (110577752), DGKB (110579957), DGKG (110582360), DGKI (110582743), DGKH (110587622), DGKE (110593065).
* Phosphatidylcholine => 1-Acyl-sn-glycero-3-phosphocholine. Phosphatidylcholine + H2O <=> 1-Acyl-sn-glycero-3-phosphocholine + Fatty acid (R01315, EC 3.1.1.4). Catalysed by secretory phospholipase A2: 110574727, 110574728, 110574729, 110574730, PLA2G12A (110575513), 110588046, PLA2G12B (110589351), 110591829, PLA2G3 (110592427), PLA2G1B (110592564); phospholipase B1, membrane-associated: PLB1 (110587569); cytosolic phospholipase A2: PLA2G4A (110574204), PLA2G4F (110585416), PLA2G4E (110585417), PLA2G4B (110585419), PLA2G4D (110585435); calcium-independent phospholipase A2: PLA2G6 (110577931); HRAS-like suppressor 3: 110575926.
* 1-Acyl-sn-glycero-3-phosphocholine => Phosphatidylcholine. Acyl-CoA + 1-Acyl-sn-glycero-3-phosphocholine <=> CoA + Phosphatidylcholine (R01318, EC 2.3.1.23). Catalysed by lysophospholipid acyltransferase: LPCAT4 (110585227); lysophospholipid acyltransferase 5: LPCAT3 (110580863).
* Phosphatidylcholine => 2-Acyl-sn-glycero-3-phosphocholine. Phosphatidylcholine + H2O <=> 2-Acyl-sn-glycero-3-phosphocholine + Fatty acid (R01316, EC 3.1.1.32). Catalysed by HRAS-like suppressor 3: 110575926.
* Phosphatidylcholine => 1-Acyl-sn-glycero-3-phosphocholine. Phosphatidylcholine + Sterol <=> 1-Acyl-sn-glycero-3-phosphocholine + Steryl ester (R02114, EC 2.3.1.43). Catalysed by lecithin-cholesterol acyltransferase: LCAT (110594242).
* 1-Acyl-sn-glycero-3-phosphocholine => sn-Glycero-3-phosphocholine. 1-Acyl-sn-glycero-3-phosphocholine + H2O <=> sn-Glycero-3-phosphocholine + Fatty acid (R02746, EC 3.1.1.5). Catalysed by lysophospholipase I: LYPLA1 (110578641); lysophospholipase III: PLA2G15 (110592440); phospholipase B1, membrane-associated: PLB1; lysophospholipid hydrolase: PNPLA7 (110581304), PNPLA6 (110594031).
* sn-Glycero-3-phosphocholine => sn-Glycerol 3-phosphate + Choline. sn-Glycero-3-phosphocholine + H2O <=> Choline + sn-Glycerol 3-phosphate (R01030, EC 3.1.4.2). Catalysed by glycerophosphocholine phosphodiesterase GPCPD1: GPCPD1 (110579501); glycerophosphocholine phosphodiesterase: GDPD5 (110593390).
* sn-Glycerol 3-phosphate <=> Glycerone phosphate. sn-Glycerol 3-phosphate + NAD+ <=> Glycerone phosphate + NADH + H+ (R00842, EC 1.1.1.8). Catalysed by glycerol-3-phosphate dehydrogenase (NAD+): GPD1L (110570795), GPD1 (110593653).
* Glycerone phosphate => Acylglycerone phosphate. Acyl-CoA + Glycerone phosphate <=> CoA + Acylglycerone phosphate (R01013, EC 2.3.1.42). Catalysed by glyceronephosphate O-acyltransferase: GNPAT (110585968).
* 1-Acyl-sn-glycerol 3-phosphate => Phosphatidate. Phosphatidate + CoA <=> 1-Acyl-sn-glycerol 3-phosphate + Acyl-CoA (R02241, EC 2.3.1.51). Catalysed by lysophosphatidate acyltransferase: AGPAT2 (110581224), AGPAT1 (110586832); lysocardiolipin and lysophospholipid acyltransferase: LCLAT1 (110587189); lysophospholipid acyltransferase 1/2: MBOAT1 (110586940), MBOAT2 (110587235); lysophosphatidic acid acyltransferase / lysophosphatidylinositol acyltransferase: AGPAT3 (110571114), AGPAT4 (110583624); lysophosphatidiate acyltransferase: AGPAT5 (110584083).
* sn-Glycerol 3-phosphate <=> Glycerone phosphate. sn-Glycerol 3-phosphate + FAD <=> Glycerone phosphate + FADH2 (R00848, EC 1.1.5.3). Catalysed by glycerol-3-phosphate dehydrogenase: GPD2 (110592400).
* sn-Glycerol 3-phosphate => 1-Acyl-sn-glycerol 3-phosphate. sn-Glycerol 3-phosphate + Acyl-CoA <=> 1-Acyl-sn-glycerol 3-phosphate + CoA (R00851, EC 2.3.1.15). Catalysed by glycerol-3-phosphate O-acyltransferase 1/2: GPAT2 (110587359), GPAM (110589164); glycerol-3-phosphate O-acyltransferase 3/4: GPAT4 (110573162), GPAT3 (110591327).
* CDP-glycerol => sn-Glycerol 3-phosphate. CDP-glycerol + H2O <=> CMP + sn-Glycerol 3-phosphate (R00855, EC 3.6.1.16). Catalysed by manganese-dependent ADP-ribose/CDP-alcohol diphosphatase: ADPRM (110584604).
* Phosphatidylcholine => Phosphatidylserine. Phosphatidylcholine + L-Serine <=> Phosphatidylserine + Choline (R07377). Catalysed by phosphatidylserine synthase 1: PTDSS1 (110578711), 110586272.
* Phosphatidylserine => 2-Acyl-sn-glycero-3-phosphoserine. Phosphatidylserine + H2O <=> 2-Acyl-sn-glycero-3-phosphoserine + Fatty acid (R04034, EC 3.1.1.111, 3.1.1.32). Catalysed by phosphatidylserine sn-1 acylhydrolase: PLA1A (110582657); HRAS-like suppressor 3: 110575926.
* 2-Acyl-sn-glycero-3-phosphocholine => sn-Glycero-3-phosphocholine. 2-Acyl-sn-glycero-3-phosphocholine + H2O <=> sn-Glycero-3-phosphocholine + Fatty acid (R02747, EC 3.1.1.5). Catalysed by lysophospholipase II: LYPLA2 (110574755); phospholipase B1, membrane-associated: PLB1; lysophospholipid hydrolase: PNPLA7, PNPLA6.
* Phosphatidylethanolamine => Phosphatidate. Phosphatidylethanolamine + H2O <=> Ethanolamine + Phosphatidate (R02051, EC 3.1.4.4). Catalysed by phospholipase D1/2: PLD2, PLD1; phospholipase D3/4: PLD4, PLD3.
* Phosphatidylethanolamine => Ethanolamine phosphate + 1,2-Diacyl-sn-glycerol. Phosphatidylethanolamine + H2O <=> 1,2-Diacyl-sn-glycerol + Ethanolamine phosphate (R02052, EC 3.1.4.62). Catalysed by sphingomyelin synthase / ceramide phosphoethanolamine synthase / phosphatidylethanolamine phospholipase C: SGMS2 (110575524), SGMS1 (110586030); ceramide phosphoethanolamine synthase / phosphatidylethanolamine phospholipase C: SAMD8 (110589658).
* Ethanolamine phosphate => Acetaldehyde. Ethanolamine phosphate + H2O <=> Acetaldehyde + Ammonia + Orthophosphate (R00748, EC 4.2.3.2). Catalysed by ethanolamine-phosphate phospho-lyase: ETNPPL (110575518).
* Ethanolamine phosphate => Ethanolamine. Ethanolamine phosphate + H2O <=> Ethanolamine + Orthophosphate (R06870, EC 3.1.3.75). Catalysed by phosphoethanolamine/phosphocholine phosphatase: PHOSPHO1.
* Phosphatidylethanolamine => 1-Acyl-sn-glycero-3-phosphoethanolamine. Phosphatidylethanolamine + H2O <=> 1-Acyl-sn-glycero-3-phosphoethanolamine + Fatty acid (R02053, EC 3.1.1.4). Catalysed by secretory phospholipase A2: 110574727, 110574728, 110574729, 110574730, PLA2G12A, 110588046, PLA2G12B, 110591829, PLA2G3, PLA2G1B; phospholipase B1, membrane-associated: PLB1; cytosolic phospholipase A2: PLA2G4A, PLA2G4F, PLA2G4E, PLA2G4B, PLA2G4D; calcium-independent phospholipase A2: PLA2G6; HRAS-like suppressor 3: 110575926.
* 1-Acyl-sn-glycero-3-phosphoethanolamine => sn-Glycero-3-phosphoethanolamine. 1-Acyl-sn-glycero-3-phosphoethanolamine + H2O <=> Fatty acid + sn-Glycero-3-phosphoethanolamine (R03416, EC 3.1.1.5). Catalysed by lysophospholipase I: LYPLA1; phospholipase B1, membrane-associated: PLB1; lysophospholipid hydrolase: PNPLA7, PNPLA6.
* sn-Glycero-3-phosphoethanolamine => Ethanolamine + sn-Glycerol 3-phosphate. sn-Glycero-3-phosphoethanolamine + H2O <=> Ethanolamine + sn-Glycerol 3-phosphate (R01470, EC 3.1.4.2). Catalysed by glycerophosphocholine phosphodiesterase GPCPD1: GPCPD1; glycerophosphocholine phosphodiesterase: GDPD5.
* 1-Acyl-sn-glycero-3-phosphoethanolamine => Phosphatidylethanolamine. Phosphatidylethanolamine + CoA <=> 1-Acyl-sn-glycero-3-phosphoethanolamine + Acyl-CoA (R04480, EC 2.3.1.23). Catalysed by lysophospholipid acyltransferase: LPCAT4; lysophospholipid acyltransferase 5: LPCAT3; lysophospholipid acyltransferase 1/2: MBOAT1, MBOAT2.
* Phosphatidylethanolamine => 2-Acyl-sn-glycero-3-phosphoethanolamine. Phosphatidylethanolamine + H2O <=> 2-Acyl-sn-glycero-3-phosphoethanolamine + Fatty acid (R02054, EC 3.1.1.32). Catalysed by HRAS-like suppressor 3: 110575926.
* 2-Acyl-sn-glycero-3-phosphoethanolamine => sn-Glycero-3-phosphoethanolamine. 2-Acyl-sn-glycero-3-phosphoethanolamine + H2O <=> Fatty acid + sn-Glycero-3-phosphoethanolamine (R03417, EC 3.1.1.5). Catalysed by lysophospholipase II: LYPLA2; phospholipase B1, membrane-associated: PLB1; lysophospholipid hydrolase: PNPLA7, PNPLA6.
* Phosphatidylethanolamine => Phosphatidylserine. Phosphatidylethanolamine + L-Serine <=> Phosphatidylserine + Ethanolamine (R07376, EC 2.7.8.29). Catalysed by phosphatidylserine synthase 2: PTDSS2 (110582221).
* CDP-diacylglycerol => Phosphatidylglycerophosphate. CDP-diacylglycerol + sn-Glycerol 3-phosphate <=> CMP + Phosphatidylglycerophosphate (R01801, EC 2.7.8.5). Catalysed by CDP-diacylglycerol---glycerol-3-phosphate 3-phosphatidyltransferase: PGS1 (110572576).
* CDP-diacylglycerol + Phosphatidylglycerol => Cardiolipin. Phosphatidylglycerol + CDP-diacylglycerol <=> Cardiolipin + CMP (R02030, EC 2.7.8.41). Catalysed by cardiolipin synthase (CMP-forming): CRLS1 (110579397).
* Monolysocardiolipin => Cardiolipin. Acyl-CoA + Monolysocardiolipin <=> CoA + Cardiolipin (R09037, EC 2.3.1.-). Catalysed by monolysocardiolipin acyltransferase: TAFAZZIN (110574229); lysocardiolipin and lysophospholipid acyltransferase: LCLAT1.
* CDP-diacylglycerol => 1-Phosphatidyl-D-myo-inositol. CDP-diacylglycerol + myo-Inositol <=> CMP + 1-Phosphatidyl-D-myo-inositol (R01802, EC 2.7.8.11). Catalysed by CDP-diacylglycerol--inositol 3-phosphatidyltransferase: CDIPT (110589854).
* 1-Acylglycerophosphoinositol => 1-Phosphatidyl-D-myo-inositol. Acyl-CoA + 1-Acylglycerophosphoinositol <=> CoA + 1-Phosphatidyl-D-myo-inositol (R09034, EC 2.3.1.-). Catalysed by lysocardiolipin and lysophospholipid acyltransferase: LCLAT1; lysophosphatidic acid acyltransferase / lysophosphatidylinositol acyltransferase: AGPAT3, AGPAT4.
* 1-Acyl-sn-glycero-3-phosphoserine => Phosphatidylserine. Acyl-CoA + 1-Acyl-sn-glycero-3-phosphoserine <=> CoA + Phosphatidylserine (R09035, EC 2.3.1.-). Catalysed by lysophospholipid acyltransferase: LPCAT4; lysophospholipid acyltransferase 5: LPCAT3; lysophospholipid acyltransferase 1/2: MBOAT1, MBOAT2.
* 1-Acyl-sn-glycero-3-phosphoglycerol => Phosphatidylglycerol. Acyl-CoA + 1-Acyl-sn-glycero-3-phosphoglycerol <=> CoA + Phosphatidylglycerol (R09036, EC 2.3.1.-). Catalysed by lysophospholipid acyltransferase: LPCAT4; lysocardiolipin and lysophospholipid acyltransferase: LCLAT1; lysophosphatidylglycerol acyltransferase 1: LPGAT1 (110573921).

[Modules complete in this genome]
* Phosphatidylcholine (PC) biosynthesis, choline => PC (M00090)
* Phosphatidylcholine (PC) biosynthesis, PE => PC (M00091)
* Phosphatidylethanolamine (PE) biosynthesis, ethanolamine => PE (M00092)
